# Two-component system - Pseudogulbenkiania sp. NH8B
KEGG pathway pse02020
Organism: Pseudogulbenkiania sp. NH8B (Prokaryotes > Bacteria > Betaproteobacteria > Pseudogulbenkiania)
Projected from a reference pathway through KEGG orthologs, so not all of it need apply to this organism.
Class: Environmental Information Processing > Signal transduction

Two-component signal transduction systems enable bacteria to sense, respond, and adapt to changes in their environment or in their intracellular state. Each two-component system consists of a sensor protein-histidine kinase (HK) and a response regulator (RR). In the prototypical two-component pathway, the sensor HK phosphorylates its own conserved His residue in response to a signal(s) in the environment. Subsequently, the phosphoryl group of HK is transferred onto a specific Asp residue on the RR. The activated RR can then effect changes in cellular physiology, often by regulating gene expression. Two-component pathways thus often enable cells to sense and respond to stimuli by inducing changes in transcription.

[Interactions and regulation (reference wiring, genes placed by orthology)]
* Orthophosphate is linked to NH8B_3862 [phoR] (relation type not given).
* NH8B_3862 [phoR] activates phoB and NH8B_3990 [phoB1] by phosphorylation.
* NH8B_3990 [phoB1] induces expression of NH8B_1878 [phoD].
* Nitrate/Nitrite is linked to narX (relation type not given).
* narX activates narL by phosphorylation.
* narL induces expression of narG, narH, narJ and narI.
* Potassium cation is linked to NH8B_0045 [envZ] (relation type not given).
* NH8B_0045 [envZ] activates NH8B_0046 [ompR] by phosphorylation.
* rstB activates rstA by phosphorylation.
* Copper is linked to NH8B_2346 [cusS] (relation type not given).
* NH8B_2346 [cusS] activates NH8B_2345 [cusR] by phosphorylation.
* NH8B_3100 [baeS] activates baeR by phosphorylation.
* baeR represses expression of mdtA, mdtB and mdtC.
* L-Noradrenaline/L-Adrenaline activates qseC.
* qseC activates qseB by phosphorylation.
* qseB induces expression of NH8B_2913 [fliC]/NH8B_0488 [fliC], fliA and motA.
* Potassium cation activates kdpD.
* kdpD activates kdpE by phosphorylation.
* glnD activates NH8B_1927 [glnB].
* NH8B_1927 [glnB] activates ntrB.
* ntrB activates ntrC by phosphorylation.
* ntrC induces expression of glnA/NH8B_2751 [glnA].
* Nitrogen is linked to ntrB and NH8B_0289 [ntrY] (relation type not given).
* NH8B_0289 [ntrY] activates NH8B_0290 [ntrX] by phosphorylation.
* Succinate/(S)-Malate/L-Aspartate is linked to dctB (relation type not given).
* dctB activates NH8B_0703 [dctD] by phosphorylation.
* NH8B_0703 [dctD] induces expression of NH8B_0646 [dctA]/NH8B_0263 [dctA]/NH8B_2748 [dctA].
* NH8B_3980 [pilS] activates the complex of NH8B_3979 [pilR] + rpoN by phosphorylation.
* The complex of NH8B_3979 [pilR] + rpoN induces expression of NH8B_0329 [pilA].
* L-Noradrenaline/L-Adrenaline is linked to qseC (relation type not given).
* The complex of cheA + NH8B_3442 [aer] group (NH8B_3442 [aer], NH8B_1720 [aer], NH8B_2012 [aer], NH8B_1073 [aer], NH8B_0388 [mcp], NH8B_0912 [mcp], NH8B_0310 [mcp], NH8B_1632 [mcp], NH8B_1512 [mcp], NH8B_1515 [mcp], NH8B_0217 [mcp], NH8B_1310 [mcp], NH8B_1553 [mcp], NH8B_1353 [mcp], NH8B_3976 [mcp], NH8B_3668 [mcp], NH8B_4062 [mcp], NH8B_4107 [mcp], NH8B_2482 [mcp]) + cheW activates cheY/NH8B_1516 [cheY]/NH8B_2647 [cheY], cheB and cheW by phosphorylation.
* cheB inhibits NH8B_3442 [aer] group by demethylation.
* NH8B_1510 [cheR]/NH8B_0654 [cheR]/NH8B_3211 [cheR] activates NH8B_3442 [aer] group by methylation.
* rpoN induces expression of NH8B_3259 [flrB].
* NH8B_3259 [flrB] activates NH8B_1190 [flrC] by phosphorylation.
* rpoN induces expression of dctB.
* dctB activates NH8B_1550 [aauR] by phosphorylation.
* NH8B_1550 [aauR] induces expression of NH8B_4009 [gltL], NH8B_4010 [gltK], NH8B_4011 [gltJ] and NH8B_4012 [gltI]/NH8B_2744 [gltI].
* L-Glutamate is linked to dctB (relation type not given).
* NH8B_3628 [regB] activates NH8B_3627 [regA] by phosphorylation.
* NH8B_3627 [regA] induces expression of nirM group (nirM, NH8B_4001 [CYC], NH8B_3444 [CYC], NH8B_2952 [CYC]), NH8B_3533 [UQCRFS1], NH8B_3532 [CYTB], NH8B_3531 [CYC1], ccoN, ccoO, ccoQ, ccoP, NH8B_0686 [cydA] and NH8B_0687 [cydB].
* flgM inhibits fliA.

[Genes]
* NH8B_3862: PAS sensor signal transduction histidine kinase [K07636; EC 2.7.13.3]
* phoB (NH8B_3863): two component transcriptional regulator PhoB [K07657]
* NH8B_3990: response regulator receiver protein [K07658]
* NH8B_1878: phosphodiesterase/alkaline phosphatase D-like protein [K01113; EC 3.1.3.1]
* pstS (NH8B_0611): phosphate ABC transporter, periplasmic phosphate-binding protein PstS [K02040]
* NH8B_0045: integral membrane sensor signal transduction histidine kinase [K07638; EC 2.7.13.3]
* NH8B_0046: two component transcriptional regulator [K07659]
* rstB (NH8B_0521): sensor protein RstB [K07639; EC 2.7.13.3]
* rstA (NH8B_0522): DNA-binding transcriptional regulator RstA [K07661]
* NH8B_3004: protease Do [K04771; EC 3.4.21.107]
* NH8B_1575: protease Do [K04771; EC 3.4.21.107]
* NH8B_3100: signal transduction histidine-protein kinase [K07642; EC 2.7.13.3]
* baeR (NH8B_3099): DNA-binding transcriptional regulator BaeR [K07664]
* mdtA (NH8B_0041): multidrug efflux system subunit MdtA [K07799]
* mdtB (NH8B_0042): multidrug efflux system subunit MdtB [K07788]
* mdtC (NH8B_0043): multidrug efflux system subunit MdtC [K07789]
* NH8B_2346: heavy metal sensor signal transduction histidine kinase [K07644; EC 2.7.13.3]
* NH8B_2345: two component heavy metal response transcriptional regulator [K07665]
* qseC (NH8B_3644): sensor protein QseC [K07645; EC 2.7.13.3]
* qseB (NH8B_3645): DNA-binding transcriptional regulator QseB [K07666]
* NH8B_2913: flagellin domain protein [K02406]
* NH8B_0488: flagellin [K02406]
* fliA (NH8B_2893): flagellar biosynthesis sigma factor FliA [K02405]
* fliA (NH8B_3276): flagellar biosynthesis sigma factor FliA [K02405]
* motA (NH8B_2305): flagellar motor protein MotA [K02556]
* motA (NH8B_2892): flagellar motor protein MotA [K02556]
* motA (NH8B_3277): flagellar motor protein MotA [K02556]
* kdpD (NH8B_2135): two component sensor histidine kinase KdpD [K07646; EC 2.7.13.3]
* kdpE (NH8B_2134): two component transcriptional regulator KdpE [K07667]
* NH8B_3838: cytochrome oxidase assembly protein [K02259; EC 1.17.99.9]
* dnaA (NH8B_0001): chromosomal replication initiator protein DnaA [K02313]
* narX (NH8B_1443): nitrate/nitrite sensor protein NarX [K07673; EC 2.7.13.3]
* narL (NH8B_1444): nitrate/nitrite response regulator NarL [K07684]
* narG (NH8B_1435): respiratory nitrate reductase, alpha subunit NarG [K00370; EC 1.7.5.1, 1.7.99.-]
* narG (NH8B_2691): respiratory nitrate reductase, alpha subunit NarG [K00370; EC 1.7.5.1, 1.7.99.-]
* narH (NH8B_1436): respiratory nitrate reductase, beta subunit NarH [K00371; EC 1.7.5.1, 1.7.99.-]
* narH (NH8B_2690): respiratory nitrate reductase, beta subunit NarH [K00371; EC 1.7.5.1, 1.7.99.-]
* narI (NH8B_1438): respiratory nitrate reductase, gamma subunit NarI [K00374; EC 1.7.5.1, 1.7.99.-]
* narI (NH8B_2688): respiratory nitrate reductase, gamma subunit NarI [K00374; EC 1.7.5.1, 1.7.99.-]
* narJ (NH8B_1437): respiratory nitrate reductase, delta subunit NarJ [K00373]
* narJ (NH8B_2689): respiratory nitrate reductase, delta subunit NarJ [K00373]
* NH8B_4041: two component transcriptional regulator, LuxR family [K07689]
* NH8B_3977: multi-sensor hybrid histidine kinase [K07679; EC 2.7.13.3]
* NH8B_2366: Flp/Fap pilin component [K02651]
* NH8B_2365: Flp/Fap pilin component [K02651]
* NH8B_2369: Flp pilus assembly protein CpaB [K02279]
* NH8B_2370: type II and III secretion system protein [K02280]
* NH8B_2375: response regulator receiver protein [K02282]
* gspE (NH8B_2376): type II secretion system protein E [K02283; EC 7.4.2.8]
* gspF (NH8B_2377): type II secretion system F domain protein [K12510]
* gspF (NH8B_2378): type II secretion system F domain protein [K12511]
* glnD (NH8B_1722): UTP-GlnB uridylyltransferase, GlnD [K00990; EC 2.7.7.59]
* NH8B_1927: nitrogen regulatory protein P-II [K04751]
* ntrB (NH8B_0799): signal transduction histidine kinase, nitrogen specific, NtrB [K07708; EC 2.7.13.3]
* ntrC (NH8B_0798): nitrogen metabolism transcriptional regulator, NtrC, Fis Family [K07712]
* glnA (NH8B_0203): glutamate--putrescine ligase [K01915; EC 6.3.1.2]
* glnA (NH8B_0527): glutamate--putrescine ligase [K01915; EC 6.3.1.2]
* glnA (NH8B_0801): glutamine synthetase, type I [K01915; EC 6.3.1.2]
* glnA (NH8B_2308): glutamine synthetase, catalytic domain [K01915; EC 6.3.1.2]
* NH8B_2751: glutamate--ammonia ligase [K01915; EC 6.3.1.2]
* NH8B_0289: multi-sensor signal transduction histidine kinase [K13598; EC 2.7.13.3]
* NH8B_0290: two component, sigma54 specific, transcriptional regulator, Fis family [K13599]
* NH8B_1485: acetyl-CoA acetyltransferase [K00626; EC 2.3.1.9]
* NH8B_2008: acetyl-CoA acetyltransferase [K00626; EC 2.3.1.9]
* NH8B_2779: acetyl-CoA acetyltransferase [K00626; EC 2.3.1.9]
* dctB (NH8B_0704): integral membrane sensor signal transduction histidine kinase [K10125; EC 2.7.13.3]
* NH8B_0703: two component, sigma54 specific, transcriptional regulator, Fis family [K10126]
* NH8B_0646: sodium:dicarboxylate symporter [K11103]
* NH8B_0263: sodium:dicarboxylate symporter [K11103]
* NH8B_2748: sodium:dicarboxylate symporter [K11103]
* NH8B_3980: integral membrane sensor signal transduction histidine kinase [K02668; EC 2.7.13.3]
* NH8B_3979: two component, sigma54 specific, transcriptional regulator, Fis family [K02667]
* rpoN (NH8B_3329): RNA polymerase, sigma-54 subunit, RpoN [K03092]
* NH8B_0329: fimbrial protein pilin [K02650]
* NH8B_1510: MCP methyltransferase, CheR-type [K00575; EC 2.1.1.80]
* NH8B_0654: MCP methyltransferase, CheR-type [K00575; EC 2.1.1.80]
* NH8B_3211: MCP methyltransferase, CheR-type [K00575; EC 2.1.1.80]
* NH8B_0388: methyl-accepting chemotaxis sensory transducer [K03406]
* NH8B_0912: methyl-accepting chemotaxis sensory transducer [K03406]
* NH8B_0310: methyl-accepting chemotaxis sensory transducer [K03406]
* NH8B_1632: methyl-accepting chemotaxis sensory transducer [K03406]
* NH8B_1512: methyl-accepting chemotaxis sensory transducer [K03406]
* NH8B_1515: methyl-accepting chemotaxis sensory transducer [K03406]
* NH8B_0217: methyl-accepting chemotaxis sensory transducer [K03406]
* NH8B_1310: methyl-accepting chemotaxis sensory transducer [K03406]
* NH8B_1553: methyl-accepting chemotaxis sensory transducer with Cache sensor [K03406]
* NH8B_1353: methyl-accepting chemotaxis sensory transducer with Cache sensor [K03406]
* NH8B_3976: methyl-accepting chemotaxis sensory transducer [K03406]
* NH8B_3668: methyl-accepting chemotaxis sensory transducer [K03406]
* NH8B_4062: methyl-accepting chemotaxis sensory transducer [K03406]
* NH8B_4107: methyl-accepting chemotaxis sensory transducer [K03406]
* NH8B_2482: methyl-accepting chemotaxis sensory transducer [K03406]
* NH8B_3442: methyl-accepting chemotaxis sensory transducer with PAS sensor [K03776]
* NH8B_1720: methyl-accepting chemotaxis sensory transducer with PAS sensor [K03776]
* NH8B_2012: methyl-accepting chemotaxis sensory transducer with PAS sensor [K03776]
* NH8B_1073: methyl-accepting chemotaxis sensory transducer with Pas sensor [K03776]
* cheW (NH8B_1511): CheW protein [K03408]
* cheW (NH8B_3210): CheW protein [K03408]
* cheW (NH8B_3212): CheW protein [K03408]
* cheA (NH8B_1513): CheA signal transduction histidine kinase [K03407; EC 2.7.13.3]
* cheA (NH8B_3264): chemotaxis histidine kinase CheA [K03407; EC 2.7.13.3]
* cheA (NH8B_3208): CheA signal transduction histidine kinase [K03407; EC 2.7.13.3]
* NH8B_1516: response regulator receiver protein [K03413]
* NH8B_2647: response regulator receiver protein [K03413]
* cheY (NH8B_3262): chemotaxis regulatory protein CheY [K03413]
* cheB (NH8B_1509): response regulator receiver modulated CheB methylesterase [K03412; EC 3.1.1.61, 3.5.1.44]
* cheB (NH8B_1189): CheB methylesterase [K03412; EC 3.1.1.61, 3.5.1.44]
* cheB (NH8B_3207): response regulator receiver modulated CheB methylesterase [K03412; EC 3.1.1.61, 3.5.1.44]
* cheW (NH8B_3260): response regulator receiver modulated CheW protein [K03415]
* cheW (NH8B_3261): response regulator receiver modulated CheW protein [K03415]
* dctP (NH8B_3046): TRAP dicarboxylate transporter, DctP subunit [K11688]
* dctP (NH8B_2399): TRAP dicarboxylate transporter, DctP subunit [K11688]
* dctQ (NH8B_3047): tripartite ATP-independent periplasmic transporter DctQ component [K11689]
* dctM (NH8B_3048): TRAP dicarboxylate transporter, DctM subunit [K11690]
* NH8B_3259: sensor histidine kinase [K10942; EC 2.7.13.3]
* NH8B_1190: two component, sigma54 specific, transcriptional regulator, Fis family [K10943]
* dctB (NH8B_1549): integral membrane sensor signal transduction histidine kinase [K17060; EC 2.7.13.3]
* NH8B_1550: two component, sigma54 specific, transcriptional regulator, Fis family [K17061]
* NH8B_4009: amino acid ABC transporter, ATP-binding protein [K10004; EC 7.4.2.1]
* NH8B_4010: polar amino acid ABC transporter, permease protein [K10002]
* NH8B_4011: polar amino acid ABC transporter, permease protein [K10003]
* NH8B_4012: amino acid ABC transporter, periplasmic amino acid-binding protein [K10001]
* NH8B_2744: extracellular solute-binding protein family 3 [K10001]
* NH8B_2890: transcriptional regulator, Crp/Fnr family [K10914]
* NH8B_0386: glutaminase [K01425; EC 3.5.1.2]
* NH8B_3628: integral membrane sensor signal transduction histidine kinase [K15011; EC 2.7.13.3]
* NH8B_3627: two component transcriptional regulator, Fis family [K15012]
* NH8B_3533: ubiquinol-cytochrome c reductase, iron-sulfur subunit [K00411; EC 7.1.1.8]
* NH8B_3532: cytochrome b/b6 domain protein [K00412]
* NH8B_3531: cytochrome c1 [K00413]
* NH8B_4001: cytochrome c, class I [K08738]
* NH8B_3444: cytochrome c, class I [K08738]
* NH8B_2952: cytochrome c, class I [K08738]
* nirM (NH8B_1423): cytochrome c class I NirM [K08738]
* ccoN (NH8B_1036): cytochrome c oxidase, cbb3-type, subunit I [K00404; EC 7.1.1.9]
* ccoO (NH8B_1035): cytochrome c oxidase, cbb3-type, subunit II [K00405]
* ccoQ (NH8B_1034): Cbb3-type cytochrome oxidase components FixQ/CcoQ [K00407]
* ccoP (NH8B_1033): cytochrome c oxidase, cbb3-type, subunit III [K00406]
* NH8B_0686: cytochrome bd ubiquinol oxidase subunit I [K00425; EC 7.1.1.7]
* NH8B_0687: cytochrome bd ubiquinol oxidase subunit II [K00426; EC 7.1.1.7]
* tolC (NH8B_0451): type I secretion outer membrane protein TolC [K12340]
* NH8B_1188: protein tyrosine phosphatase [K25307; EC 3.1.3.48]
* NH8B_3452: PAS sensor hybrid histidine kinase [K20975; EC 2.7.13.3]
* flgM (NH8B_2889): anti-sigma-28 factor, FlgM family protein [K02398]
* flgM (NH8B_3376): anti-sigma-28 factor, FlgM [K02398]
